Steroid biosynthesis in Sphingomonas hominis
Subsystem of 2741495.3 (emmamglass/ProbioticsAndWomensHealth), a genome-scale metabolic model of Sphingomonas hominis. It holds 4 reactions and 3 genes.
The model file names no subsystems; reactions are grouped by the subsystem or pathway that their identifiers have in BiGG, VMH, KEGG or MetaCyc, so a group may be only a fragment of its pathway.
Identifiers like labr:CHH27_17525 are KEGG genes, often of other species, which seem to stand in for this genome's matching genes.

1. 5alpha-cholest-7-en-3beta-ol, NAD(P)H:oxygen 5-oxidoreductase (rxn15679_c), EC 1.14.21.6
   Episterol + NADP <-> 5-Dehydroepisterol + NADPH + H+  (cytosol)
   Genes: labr:CHH27_17525 or hch:HCH_01597 or stax:MC45_14775

2. R07491 (rxn33738_c), EC 1.14.21.6, 1.3.3.-
   Episterol <-> 2 H+ + 5-Dehydroepisterol  (cytosol)
   Genes: labr:CHH27_17525 or hch:HCH_01597 or stax:MC45_14775

3. rxn07317 (rxn07317_c), EC 1.14.21.6
   delta7-Avenasterol <-> 5-Dehydroavenasterol + 2 H+  (cytosol)
   Genes: labr:CHH27_17525 or hch:HCH_01597 or stax:MC45_14775

4. Delta7-Sterol-C5(6)-Desaturase (rxn35629_c), EC 1.14.21.6
   Lathosterol + NADPH + O2 + H+ -> Provitamin D3 + 2 H2O + NADP  (cytosol)
   Genes: labr:CHH27_17525 or hch:HCH_01597 or stax:MC45_14775

Genes: labr:CHH27_17525, hch:HCH_01597, stax:MC45_14775